phospholipases

Organism: Thellungiella parvula
Source: TparvulaCyc enzyme list, placed on PMN pathways by enzyme name (computationally predicted pathway/genome database)

Identifier: LIPASYN-PWY
Synonyms: phospholipase pathway
Pathway class: Fatty Acid and Lipid Degradation; Metabolic Clusters
Evidence in the reference record: computational

Summary (from the reference record of this pathway):
Phospholipases hydrolyze phospholipids, and are ubiquitous in all organisms. In plants, at least four types of phospholipases have been reported including phospholipase A1 (PLA1), phospholipase A2 (PLA2), phospholipase C (PLC), and phospholipase D (PLD). PLAs are directly implicated in the removal of unusual fatty acids from phospholipids for their integration into triacylglycerol. PLAs are also involved in plant signal transduction, such as responding to auxin stimulation of growth, pathogen and elicitor (reviewed in[PMID 15130548]). PLCs hydrolyze phosphotidylinositol 4,5-bisphosphate (PIP2) to inositol 1,4,5-triphosphate and diacylglycerol, and are thus important in secondary messenger pathways[PMID 11377433]. Broad physiological activities have been postulated for PLDs, including plant responses to abscisic acid, ethylene, wounding, pathogen elicitation, seed germination, water loss, and nodulation[PMID 11706190]. PLA1 and PLA2 specifically hydrolyze the sn-1 and sn-2 acyl ester bond of phospholipids, respectively. In addition to PLA, phospholipase B (PLB) sequentially removes both sn-1 and sn-2 acyl groups of phospholipids.

Reactions in order:
1. a 1-phosphatidyl-1D-myo-inositol 4,5-bisphosphate + H2O => a 1,2-diacyl-sn-glycerol + D-myo-inositol (1,4,5)-trisphosphate + H+ (EC 3.1.4.11; 3.1.4.11-RXN)
   enzyme: 1-phosphatidylinositol-4,5-bisphosphate phosphodiesterase, encoded by TP6G20370, TP6G20380, TP6G20390, TP4G22440, TP5G06590, TP7G11290, TP1G12230, TP7G26320, TP7G32680, TP7G37240, TP3G07000
2. a phosphatidylcholine + H2O => phosphocholine + a 1,2-diacyl-sn-glycerol + H+ (EC 3.1.4.3; PHOSPHOLIPASE-C-RXN)
   enzyme: phosphatidylcholine phosphohydrolase, encoded by TP4G08610, TP5G13360, TP1G05990, TP3G02510, TP3G02520
3. a phosphatidylcholine + H2O => a 1-lysophosphatidylcholine + a fatty acid + H+ (EC 3.1.1.32; PHOSPHOLIPASE-A1-RXN)
   enzyme: phospholipase A1, encoded by TP6G25700, TP6G27410, TP6G27820, TP4G13100, TP4G13580, TP4G14090, TP4G24830, TP4G24840, TP4G26900, TP5G11430, TP7G15480, TP7G17260, TP7G18360, TP1G04600, TP1G05060, TP1G05540, TP1G09580, TP1G20780, TP1G26210, TP1G27280, TP1G29550, TP1G38110, TP2G02690, TP3G02340, TP6G11600
4. a phosphatidylcholine + H2O => a 2-lysophosphatidylcholine + a fatty acid + H+ (EC 3.1.1.4; PHOSPHOLIPASE-A2-RXN)
   enzyme: phosphatidylcholine sn-2 acylhydrolase, encoded by TP3G24920, TP3G33030, TP6G27410, TP6G27820, TP4G07910, TP4G21550, TP5G00330, TP5G07470, TP5G11430, TP1G23730, TP1G29550, TP7G27010, TP7G27340, TP7G27610, TP7G34700, TP7G34710, TP_UN0018_012, TP6G11600
5. a phosphatidylcholine + H2O => a phosphatidate + choline + H+ (EC 3.1.4.4; PHOSCHOL-RXN)
   enzyme: phosphatidylcholine cholineesterase, encoded by TP3G15040, TP1G00400, TP1G31880, TP1G39130, TP1G40860, TP7G33580, TP6G00330, TP2G22170, TP2G22420, TP6G05620, TP3G04520, TP3G14080

Genes (66): TP6G20370, TP6G20380, TP6G20390, TP4G22440, TP5G06590, TP7G11290, TP1G12230, TP7G26320, TP7G32680, TP7G37240, TP3G07000, TP4G08610, TP5G13360, TP1G05990, TP3G02510, TP3G02520, TP6G25700, TP6G27410, TP6G27820, TP4G13100, TP4G13580, TP4G14090, TP4G24830, TP4G24840, TP4G26900, TP5G11430, TP7G15480, TP7G17260, TP7G18360, TP1G04600, TP1G05060, TP1G05540, TP1G09580, TP1G20780, TP1G26210, TP1G27280, TP1G29550, TP1G38110, TP2G02690, TP3G02340, TP6G11600, TP3G24920, TP3G33030, TP4G07910, TP4G21550, TP5G00330, TP5G07470, TP1G23730, TP7G27010, TP7G27340, TP7G27610, TP7G34700, TP7G34710, TP_UN0018_012, TP3G15040, TP1G00400, TP1G31880, TP1G39130, TP1G40860, TP7G33580, TP6G00330, TP2G22170, TP2G22420, TP6G05620, TP3G04520, TP3G14080
